ecModel_batch_curated (Yeast-Species-GEMs, ec_Komagataella_pastoris_GEM): Glycerolipid metabolism (part 4 of 4)
Organism: Komagataella pastoris
493 reactions and 26 genes.

reaction | equation | compartment | EC | gene rule | PMID
dihydroxyacetone phosphate acyltransferase (18:0), lipid particle | dihydroxyacetone phosphate + stearoyl-CoA -> CoA + acylglycerone phosphate (18:0) | lipid particle | 2.3.1.15, 2.3.1.42 | GPT2 | -
dihydroxyacetone phosphate acyltransferase (18:1), lipid particle | dihydroxyacetone phosphate + oleoyl-CoA -> CoA + acylglycerone phosphate (18:1) | lipid particle | 2.3.1.15, 2.3.1.42 | GPT2 | -
DGPP phosphatase (1-16:0, 2-16:1), vacuolar membrane | H2O + 1,2-diacylglycerol 3-diphosphate (1-16:0, 2-16:1) -> phosphatidate (1-16:0, 2-16:1) + phosphate + H+ | vacuolar membrane | 3.1.3.4, 3.1.3.81 | DPP1 | -
PA phosphatase (1-16:0, 2-16:1), vacuolar membrane | phosphatidate (1-16:0, 2-16:1) + H2O -> phosphate + diglyceride (1-16:0, 2-16:1) | vacuolar membrane | 3.1.3.4, 3.1.3.81 | DPP1 | -
DGPP phosphatase (1-16:1, 2-16:1), vacuolar membrane | H2O + 1,2-diacylglycerol 3-diphosphate (1-16:1, 2-16:1) -> phosphate + phosphatidate (1-16:1, 2-16:1) + H+ | vacuolar membrane | 3.1.3.4, 3.1.3.81 | DPP1 | -
PA phosphatase (1-16:1, 2-16:1), vacuolar membrane | H2O + phosphatidate (1-16:1, 2-16:1) -> phosphate + diglyceride (1-16:1, 2-16:1) | vacuolar membrane | 3.1.3.4, 3.1.3.81 | DPP1 | -
DGPP phosphatase (1-18:0, 2-16:1), vacuolar membrane | H2O + 1,2-diacylglycerol 3-diphosphate (1-18:0, 2-16:1) -> phosphate + phosphatidate (1-18:0, 2-16:1) + H+ | vacuolar membrane | 3.1.3.4, 3.1.3.81 | DPP1 | -
PA phosphatase (1-18:0, 2-16:1), vacuolar membrane | H2O + phosphatidate (1-18:0, 2-16:1) -> phosphate + diglyceride (1-18:0, 2-16:1) | vacuolar membrane | 3.1.3.4, 3.1.3.81 | DPP1 | -
DGPP phosphatase (1-18:1, 2-16:1), vacuolar membrane | H2O + 1,2-diacylglycerol 3-diphosphate (1-18:1, 2-16:1) -> phosphate + phosphatidate (1-18:1, 2-16:1) + H+ | vacuolar membrane | 3.1.3.4, 3.1.3.81 | DPP1 | -
PA phosphatase (1-18:1, 2-16:1), vacuolar membrane | H2O + phosphatidate (1-18:1, 2-16:1) -> phosphate + diglyceride (1-18:1, 2-16:1) | vacuolar membrane | 3.1.3.4, 3.1.3.81 | DPP1 | -
DGPP phosphatase (1-16:0, 2-18:1), vacuolar membrane | H2O + 1,2-diacylglycerol 3-diphosphate (1-16:0, 2-18:1) -> phosphate + phosphatidate (1-16:0, 2-18:1) + H+ | vacuolar membrane | 3.1.3.4, 3.1.3.81 | DPP1 | -
PA phosphatase (1-16:0, 2-18:1), vacuolar membrane | H2O + phosphatidate (1-16:0, 2-18:1) -> phosphate + diglyceride (1-16:0, 2-18:1) | vacuolar membrane | 3.1.3.4, 3.1.3.81 | DPP1 | -
DGPP phosphatase (1-16:1, 2-18:1), vacuolar membrane | H2O + 1,2-diacylglycerol 3-diphosphate (1-16:1, 2-18:1) -> phosphate + phosphatidate (1-16:1, 2-18:1) + H+ | vacuolar membrane | 3.1.3.4, 3.1.3.81 | DPP1 | -
PA phosphatase (1-16:1, 2-18:1), vacuolar membrane | H2O + phosphatidate (1-16:1, 2-18:1) -> phosphate + diglyceride (1-16:1, 2-18:1) | vacuolar membrane | 3.1.3.4, 3.1.3.81 | DPP1 | -
DGPP phosphatase (1-18:0, 2-18:1), vacuolar membrane | H2O + 1,2-diacylglycerol 3-diphosphate (1-18:0, 2-18:1) -> phosphate + phosphatidate (1-18:0, 2-18:1) + H+ | vacuolar membrane | 3.1.3.4, 3.1.3.81 | DPP1 | -
PA phosphatase (1-18:0, 2-18:1), vacuolar membrane | H2O + phosphatidate (1-18:0, 2-18:1) -> phosphate + diglyceride (1-18:0, 2-18:1) | vacuolar membrane | 3.1.3.4, 3.1.3.81 | DPP1 | -
DGPP phosphatase (1-18:1, 2-18:1), vacuolar membrane | H2O + 1,2-diacylglycerol 3-diphosphate (1-18:1, 2-18:1) -> phosphate + phosphatidate (1-18:1, 2-18:1) + H+ | vacuolar membrane | 3.1.3.4, 3.1.3.81 | DPP1 | -
PA phosphatase (1-18:1, 2-18:1), vacuolar membrane | H2O + phosphatidate (1-18:1, 2-18:1) -> phosphate + diglyceride (1-18:1, 2-18:1) | vacuolar membrane | 3.1.3.4, 3.1.3.81 | DPP1 | -
lysoPA phosphatase (16:0), vacuolar membrane | H2O + 1-acyl-sn-glycerol 3-phosphate (16:0) -> phosphate + 1-monoglyceride (16:0) | vacuolar membrane | 3.1.3.4, 3.1.3.81 | DPP1 | -
lysoPA phosphatase (16:1), vacuolar membrane | H2O + 1-acyl-sn-glycerol 3-phosphate (16:1) -> phosphate + 1-monoglyceride (16:1) | vacuolar membrane | 3.1.3.4, 3.1.3.81 | DPP1 | -
lysoPA phosphatase (18:0), vacuolar membrane | H2O + 1-acyl-sn-glycerol 3-phosphate (18:0) -> phosphate + 1-monoglyceride (18:0) | vacuolar membrane | 3.1.3.4, 3.1.3.81 | DPP1 | -
lysoPA phosphatase (18:1), vacuolar membrane | H2O + 1-acyl-sn-glycerol 3-phosphate (18:1) -> phosphate + 1-monoglyceride (18:1) | vacuolar membrane | 3.1.3.4, 3.1.3.81 | DPP1 | -
DAG lipase (1-16:0, 2-18:1), mitochondrion | H2O + diglyceride (1-16:0, 2-18:1) -> H+ + 1-monoglyceride (16:0) + oleate | mitochondrion | 3.1.1.3 | TGL2 | -
DAG lipase (1-16:1, 2-18:1), mitochondrion | H2O + diglyceride (1-16:1, 2-18:1) -> H+ + oleate + 1-monoglyceride (16:1) | mitochondrion | 3.1.1.3 | TGL2 | -
DAG lipase (1-18:0, 2-18:1), mitochondrion | H2O + diglyceride (1-18:0, 2-18:1) -> H+ + oleate + 1-monoglyceride (18:0) | mitochondrion | 3.1.1.3 | TGL2 | -
DAG lipase (1-18:1, 2-18:1), mitochondrion | H2O + diglyceride (1-18:1, 2-18:1) -> H+ + oleate + 1-monoglyceride (18:1) | mitochondrion | 3.1.1.3 | TGL2 | -
TAG lipase (1-16:0, 2-16:1, 3-16:0), lipid particle (arm) | triglyceride (1-16:0, 2-16:1, 3-16:0) + H2O -> pmet_r_3264 | lipid particle | - | LDH1 or TGL4 or TGL5 or ATG15 | -
TAG lipase (1-16:0, 2-16:1, 3-16:0), lipid particle (No1) | pmet_r_3264 [lipid particle] + 4.3862e-09 prot_C4R6Q8 [cytoplasm] -> H+ [lipid particle] + palmitate [lipid particle] + diglyceride (1-16:0, 2-16:1) [lipid particle] | several | - | LDH1 | -
TAG lipase (1-16:0, 2-16:1, 3-16:0), lipid particle (No2) | 4.3862e-09 prot_C4R0S0 [cytoplasm] + pmet_r_3264 [lipid particle] -> H+ [lipid particle] + palmitate [lipid particle] + diglyceride (1-16:0, 2-16:1) [lipid particle] | several | - | TGL4 | -
TAG lipase (1-16:0, 2-16:1, 3-16:0), lipid particle (No3) | pmet_r_3264 [lipid particle] + 4.3862e-09 prot_C4QVW4 [cytoplasm] -> H+ [lipid particle] + palmitate [lipid particle] + diglyceride (1-16:0, 2-16:1) [lipid particle] | several | - | ATG15 | -
TAG lipase (1-16:0, 2-16:1, 3-16:1), lipid particle (arm) | triglyceride (1-16:0, 2-16:1, 3-16:1) + H2O -> pmet_r_3265 | lipid particle | - | LDH1 or TGL4 or TGL5 | -
TAG lipase (1-16:0, 2-16:1, 3-16:1), lipid particle (No1) | 4.3862e-09 prot_C4R6Q8 [cytoplasm] + pmet_r_3265 [lipid particle] -> H+ [lipid particle] + palmitoleate [lipid particle] + diglyceride (1-16:0, 2-16:1) [lipid particle] | several | - | LDH1 | -
TAG lipase (1-16:0, 2-16:1, 3-16:1), lipid particle (No2) | 4.3862e-09 prot_C4R0S0 [cytoplasm] + pmet_r_3265 [lipid particle] -> H+ [lipid particle] + palmitoleate [lipid particle] + diglyceride (1-16:0, 2-16:1) [lipid particle] | several | - | TGL4 | -
TAG lipase (1-16:0, 2-16:1, 3-18:0), lipid particle (arm) | triglyceride (1-16:0, 2-16:1, 3-18:0) + H2O -> pmet_r_3266 | lipid particle | - | LDH1 or TGL4 or TGL5 | -
TAG lipase (1-16:0, 2-16:1, 3-18:0), lipid particle (No1) | 4.3862e-09 prot_C4R6Q8 [cytoplasm] + pmet_r_3266 [lipid particle] -> H+ [lipid particle] + stearate [lipid particle] + diglyceride (1-16:0, 2-16:1) [lipid particle] | several | - | LDH1 | -
TAG lipase (1-16:0, 2-16:1, 3-18:0), lipid particle (No2) | 4.3862e-09 prot_C4R0S0 [cytoplasm] + pmet_r_3266 [lipid particle] -> H+ [lipid particle] + stearate [lipid particle] + diglyceride (1-16:0, 2-16:1) [lipid particle] | several | - | TGL4 | -
TAG lipase (1-16:0, 2-16:1, 3-18:1), lipid particle (arm) | triglyceride (1-16:0, 2-16:1, 3-18:1) + H2O -> pmet_r_3267 | lipid particle | - | LDH1 or TGL4 or TGL5 | -
TAG lipase (1-16:0, 2-16:1, 3-18:1), lipid particle (No1) | 4.3862e-09 prot_C4R6Q8 [cytoplasm] + pmet_r_3267 [lipid particle] -> H+ [lipid particle] + oleate [lipid particle] + diglyceride (1-16:0, 2-16:1) [lipid particle] | several | - | LDH1 | -
TAG lipase (1-16:0, 2-16:1, 3-18:1), lipid particle (No2) | 4.3862e-09 prot_C4R0S0 [cytoplasm] + pmet_r_3267 [lipid particle] -> H+ [lipid particle] + oleate [lipid particle] + diglyceride (1-16:0, 2-16:1) [lipid particle] | several | - | TGL4 | -
TAG lipase (1-16:1, 2-16:1, 3-16:0), lipid particle (arm) | triglyceride (1-16:1, 2-16:1, 3-16:0) + H2O -> pmet_r_3268 | lipid particle | - | LDH1 or TGL4 or TGL5 | -
TAG lipase (1-16:1, 2-16:1, 3-16:0), lipid particle (No1) | 4.3862e-09 prot_C4R6Q8 [cytoplasm] + pmet_r_3268 [lipid particle] -> H+ [lipid particle] + palmitate [lipid particle] + diglyceride (1-16:1, 2-16:1) [lipid particle] | several | - | LDH1 | -
DAG lipase (1-16:1, 2-16:1), lipid particle | diglyceride (1-16:1, 2-16:1) + H2O -> H+ + palmitoleate + 1-monoglyceride (16:1) | lipid particle | 3.1.1.3 | ATG15 | -
TAG lipase (1-16:1, 2-16:1, 3-16:0), lipid particle (No2) | 4.3862e-09 prot_C4R0S0 [cytoplasm] + pmet_r_3268 [lipid particle] -> H+ [lipid particle] + palmitate [lipid particle] + diglyceride (1-16:1, 2-16:1) [lipid particle] | several | - | TGL4 | -
TAG lipase (1-16:1, 2-16:1, 3-16:1), lipid particle (arm) | triglyceride (1-16:1, 2-16:1, 3-16:1) + H2O -> pmet_r_3269 | lipid particle | - | LDH1 or TGL4 or TGL5 | -
TAG lipase (1-16:1, 2-16:1, 3-16:1), lipid particle (No1) | 4.3862e-09 prot_C4R6Q8 [cytoplasm] + pmet_r_3269 [lipid particle] -> H+ [lipid particle] + palmitoleate [lipid particle] + diglyceride (1-16:1, 2-16:1) [lipid particle] | several | - | LDH1 | -
TAG lipase (1-16:1, 2-16:1, 3-16:1), lipid particle (No2) | 4.3862e-09 prot_C4R0S0 [cytoplasm] + pmet_r_3269 [lipid particle] -> H+ [lipid particle] + palmitoleate [lipid particle] + diglyceride (1-16:1, 2-16:1) [lipid particle] | several | - | TGL4 | -
TAG lipase (1-16:1, 2-16:1, 3-18:0), lipid particle (arm) | triglyceride (1-16:1, 2-16:1, 3-18:0) + H2O -> pmet_r_3270 | lipid particle | - | LDH1 or TGL4 or TGL5 | -
TAG lipase (1-16:1, 2-16:1, 3-18:0), lipid particle (No1) | 4.3862e-09 prot_C4R6Q8 [cytoplasm] + pmet_r_3270 [lipid particle] -> H+ [lipid particle] + stearate [lipid particle] + diglyceride (1-16:1, 2-16:1) [lipid particle] | several | - | LDH1 | -
TAG lipase (1-16:1, 2-16:1, 3-18:0), lipid particle (No2) | 4.3862e-09 prot_C4R0S0 [cytoplasm] + pmet_r_3270 [lipid particle] -> H+ [lipid particle] + stearate [lipid particle] + diglyceride (1-16:1, 2-16:1) [lipid particle] | several | - | TGL4 | -
TAG lipase (1-16:1, 2-16:1, 3-18:1), lipid particle (arm) | triglyceride (1-16:1, 2-16:1, 3-18:1) + H2O -> pmet_r_3271 | lipid particle | - | LDH1 or TGL4 or TGL5 | -
TAG lipase (1-16:1, 2-16:1, 3-18:1), lipid particle (No1) | 4.3862e-09 prot_C4R6Q8 [cytoplasm] + pmet_r_3271 [lipid particle] -> H+ [lipid particle] + oleate [lipid particle] + diglyceride (1-16:1, 2-16:1) [lipid particle] | several | - | LDH1 | -
TAG lipase (1-16:1, 2-16:1, 3-18:1), lipid particle (No2) | 4.3862e-09 prot_C4R0S0 [cytoplasm] + pmet_r_3271 [lipid particle] -> H+ [lipid particle] + oleate [lipid particle] + diglyceride (1-16:1, 2-16:1) [lipid particle] | several | - | TGL4 | -
TAG lipase (1-18:0, 2-16:1, 3-16:0), lipid particle (arm) | triglyceride (1-18:0, 2-16:1, 3-16:0) + H2O -> pmet_r_3272 | lipid particle | - | LDH1 or TGL4 or TGL5 | -
TAG lipase (1-18:0, 2-16:1, 3-16:0), lipid particle (No1) | 4.3862e-09 prot_C4R6Q8 [cytoplasm] + pmet_r_3272 [lipid particle] -> H+ [lipid particle] + palmitate [lipid particle] + diglyceride (1-18:0, 2-16:1) [lipid particle] | several | - | LDH1 | -
TAG lipase (1-18:0, 2-16:1, 3-16:0), lipid particle (No2) | 4.3862e-09 prot_C4R0S0 [cytoplasm] + pmet_r_3272 [lipid particle] -> H+ [lipid particle] + palmitate [lipid particle] + diglyceride (1-18:0, 2-16:1) [lipid particle] | several | - | TGL4 | -
TAG lipase (1-18:0, 2-16:1, 3-16:1), lipid particle (arm) | triglyceride (1-18:0, 2-16:1, 3-16:1) + H2O -> pmet_r_3273 | lipid particle | - | LDH1 or TGL4 or TGL5 | -
TAG lipase (1-18:0, 2-16:1, 3-16:1), lipid particle (No1) | 4.3862e-09 prot_C4R6Q8 [cytoplasm] + pmet_r_3273 [lipid particle] -> H+ [lipid particle] + palmitoleate [lipid particle] + diglyceride (1-18:0, 2-16:1) [lipid particle] | several | - | LDH1 | -
TAG lipase (1-18:0, 2-16:1, 3-16:1), lipid particle (No2) | 4.3862e-09 prot_C4R0S0 [cytoplasm] + pmet_r_3273 [lipid particle] -> H+ [lipid particle] + palmitoleate [lipid particle] + diglyceride (1-18:0, 2-16:1) [lipid particle] | several | - | TGL4 | -
TAG lipase (1-18:0, 2-16:1, 3-18:0), lipid particle (arm) | triglyceride (1-18:0, 2-16:1, 3-18:0) + H2O -> pmet_r_3274 | lipid particle | - | LDH1 or TGL4 or TGL5 | -
TAG lipase (1-18:0, 2-16:1, 3-18:0), lipid particle (No1) | 4.3862e-09 prot_C4R6Q8 [cytoplasm] + pmet_r_3274 [lipid particle] -> H+ [lipid particle] + stearate [lipid particle] + diglyceride (1-18:0, 2-16:1) [lipid particle] | several | - | LDH1 | -
TAG lipase (1-18:0, 2-16:1, 3-18:0), lipid particle (No2) | 4.3862e-09 prot_C4R0S0 [cytoplasm] + pmet_r_3274 [lipid particle] -> H+ [lipid particle] + stearate [lipid particle] + diglyceride (1-18:0, 2-16:1) [lipid particle] | several | - | TGL4 | -
TAG lipase (1-18:0, 2-16:1, 3-18:1), lipid particle (arm) | triglyceride (1-18:0, 2-16:1, 3-18:1) + H2O -> pmet_r_3275 | lipid particle | - | LDH1 or TGL4 or TGL5 | -
TAG lipase (1-18:0, 2-16:1, 3-18:1), lipid particle (No1) | 4.3862e-09 prot_C4R6Q8 [cytoplasm] + pmet_r_3275 [lipid particle] -> H+ [lipid particle] + oleate [lipid particle] + diglyceride (1-18:0, 2-16:1) [lipid particle] | several | - | LDH1 | -
TAG lipase (1-18:0, 2-16:1, 3-18:1), lipid particle (No2) | 4.3862e-09 prot_C4R0S0 [cytoplasm] + pmet_r_3275 [lipid particle] -> H+ [lipid particle] + oleate [lipid particle] + diglyceride (1-18:0, 2-16:1) [lipid particle] | several | - | TGL4 | -
TAG lipase (1-18:1, 2-16:1, 3-16:0), lipid particle (arm) | triglyceride (1-18:1, 2-16:1, 3-16:0) + H2O -> pmet_r_3276 | lipid particle | - | LDH1 or TGL4 or TGL5 | -
TAG lipase (1-18:1, 2-16:1, 3-16:0), lipid particle (No1) | 4.3862e-09 prot_C4R6Q8 [cytoplasm] + pmet_r_3276 [lipid particle] -> H+ [lipid particle] + palmitate [lipid particle] + diglyceride (1-18:1, 2-16:1) [lipid particle] | several | - | LDH1 | -
TAG lipase (1-18:1, 2-16:1, 3-16:0), lipid particle (No2) | 4.3862e-09 prot_C4R0S0 [cytoplasm] + pmet_r_3276 [lipid particle] -> H+ [lipid particle] + palmitate [lipid particle] + diglyceride (1-18:1, 2-16:1) [lipid particle] | several | - | TGL4 | -
TAG lipase (1-18:1, 2-16:1, 3-16:1), lipid particle (arm) | triglyceride (1-18:1, 2-16:1, 3-16:1) + H2O -> pmet_r_3277 | lipid particle | - | LDH1 or TGL4 or TGL5 | -
TAG lipase (1-18:1, 2-16:1, 3-16:1), lipid particle (No1) | 4.3862e-09 prot_C4R6Q8 [cytoplasm] + pmet_r_3277 [lipid particle] -> H+ [lipid particle] + palmitoleate [lipid particle] + diglyceride (1-18:1, 2-16:1) [lipid particle] | several | - | LDH1 | -
TAG lipase (1-18:1, 2-16:1, 3-16:1), lipid particle (No2) | 4.3862e-09 prot_C4R0S0 [cytoplasm] + pmet_r_3277 [lipid particle] -> H+ [lipid particle] + palmitoleate [lipid particle] + diglyceride (1-18:1, 2-16:1) [lipid particle] | several | - | TGL4 | -
TAG lipase (1-18:1, 2-16:1, 3-18:0), lipid particle (arm) | triglyceride (1-18:1, 2-16:1, 3-18:0) + H2O -> pmet_r_3278 | lipid particle | - | LDH1 or TGL4 or TGL5 | -
TAG lipase (1-18:1, 2-16:1, 3-18:0), lipid particle (No1) | 4.3862e-09 prot_C4R6Q8 [cytoplasm] + pmet_r_3278 [lipid particle] -> H+ [lipid particle] + stearate [lipid particle] + diglyceride (1-18:1, 2-16:1) [lipid particle] | several | - | LDH1 | -
TAG lipase (1-18:1, 2-16:1, 3-18:0), lipid particle (No2) | 4.3862e-09 prot_C4R0S0 [cytoplasm] + pmet_r_3278 [lipid particle] -> H+ [lipid particle] + stearate [lipid particle] + diglyceride (1-18:1, 2-16:1) [lipid particle] | several | - | TGL4 | -
TAG lipase (1-18:1, 2-16:1, 3-18:1), lipid particle (arm) | triglyceride (1-18:1, 2-16:1, 3-18:1) + H2O -> pmet_r_3279 | lipid particle | - | LDH1 or TGL4 or TGL5 | -
TAG lipase (1-18:1, 2-16:1, 3-18:1), lipid particle (No1) | 4.3862e-09 prot_C4R6Q8 [cytoplasm] + pmet_r_3279 [lipid particle] -> H+ [lipid particle] + oleate [lipid particle] + diglyceride (1-18:1, 2-16:1) [lipid particle] | several | - | LDH1 | -
TAG lipase (1-18:1, 2-16:1, 3-18:1), lipid particle (No2) | 4.3862e-09 prot_C4R0S0 [cytoplasm] + pmet_r_3279 [lipid particle] -> H+ [lipid particle] + oleate [lipid particle] + diglyceride (1-18:1, 2-16:1) [lipid particle] | several | - | TGL4 | -
TAG lipase (1-16:0, 2-18:1, 3-16:0), lipid particle (arm) | triglyceride (1-16:0, 2-18:1, 3-16:0) + H2O -> pmet_r_3280 | lipid particle | - | LDH1 or TGL4 or TGL5 | -
TAG lipase (1-16:0, 2-18:1, 3-16:0), lipid particle (No1) | 4.3862e-09 prot_C4R6Q8 [cytoplasm] + pmet_r_3280 [lipid particle] -> H+ [lipid particle] + palmitate [lipid particle] + diglyceride (1-16:0, 2-18:1) [lipid particle] | several | - | LDH1 | -
TAG lipase (1-16:0, 2-18:1, 3-16:0), lipid particle (No2) | 4.3862e-09 prot_C4R0S0 [cytoplasm] + pmet_r_3280 [lipid particle] -> H+ [lipid particle] + palmitate [lipid particle] + diglyceride (1-16:0, 2-18:1) [lipid particle] | several | - | TGL4 | -
TAG lipase (1-16:0, 2-18:1, 3-16:1), lipid particle (arm) | triglyceride (1-16:0, 2-18:1, 3-16:1) + H2O -> pmet_r_3281 | lipid particle | - | LDH1 or TGL4 or TGL5 | -
TAG lipase (1-16:0, 2-18:1, 3-16:1), lipid particle (No1) | 4.3862e-09 prot_C4R6Q8 [cytoplasm] + pmet_r_3281 [lipid particle] -> H+ [lipid particle] + palmitoleate [lipid particle] + diglyceride (1-16:0, 2-18:1) [lipid particle] | several | - | LDH1 | -
TAG lipase (1-16:0, 2-18:1, 3-16:1), lipid particle (No2) | 4.3862e-09 prot_C4R0S0 [cytoplasm] + pmet_r_3281 [lipid particle] -> H+ [lipid particle] + palmitoleate [lipid particle] + diglyceride (1-16:0, 2-18:1) [lipid particle] | several | - | TGL4 | -
TAG lipase (1-16:0, 2-18:1, 3-18:0), lipid particle (arm) | triglyceride (1-16:0, 2-18:1, 3-18:0) + H2O -> pmet_r_3282 | lipid particle | - | LDH1 or TGL4 or TGL5 | -
TAG lipase (1-16:0, 2-18:1, 3-18:0), lipid particle (No1) | 4.3862e-09 prot_C4R6Q8 [cytoplasm] + pmet_r_3282 [lipid particle] -> H+ [lipid particle] + stearate [lipid particle] + diglyceride (1-16:0, 2-18:1) [lipid particle] | several | - | LDH1 | -
TAG lipase (1-16:0, 2-18:1, 3-18:0), lipid particle (No2) | 4.3862e-09 prot_C4R0S0 [cytoplasm] + pmet_r_3282 [lipid particle] -> H+ [lipid particle] + stearate [lipid particle] + diglyceride (1-16:0, 2-18:1) [lipid particle] | several | - | TGL4 | -
TAG lipase (1-16:0, 2-18:1, 3-18:1), lipid particle (arm) | triglyceride (1-16:0, 2-18:1, 3-18:1) + H2O -> pmet_r_3283 | lipid particle | - | LDH1 or TGL4 or TGL5 | -
TAG lipase (1-16:0, 2-18:1, 3-18:1), lipid particle (No1) | 4.3862e-09 prot_C4R6Q8 [cytoplasm] + pmet_r_3283 [lipid particle] -> H+ [lipid particle] + oleate [lipid particle] + diglyceride (1-16:0, 2-18:1) [lipid particle] | several | - | LDH1 | -
TAG lipase (1-16:0, 2-18:1, 3-18:1), lipid particle (No2) | 4.3862e-09 prot_C4R0S0 [cytoplasm] + pmet_r_3283 [lipid particle] -> H+ [lipid particle] + oleate [lipid particle] + diglyceride (1-16:0, 2-18:1) [lipid particle] | several | - | TGL4 | -
TAG lipase (1-16:1, 2-18:1, 3-16:0), lipid particle (arm) | triglyceride (1-16:1, 2-18:1, 3-16:0) + H2O -> pmet_r_3284 | lipid particle | - | LDH1 or TGL4 or TGL5 | -
TAG lipase (1-16:1, 2-18:1, 3-16:0), lipid particle (No1) | 4.3862e-09 prot_C4R6Q8 [cytoplasm] + pmet_r_3284 [lipid particle] -> H+ [lipid particle] + palmitate [lipid particle] + diglyceride (1-16:1, 2-18:1) [lipid particle] | several | - | LDH1 | -
TAG lipase (1-16:1, 2-18:1, 3-16:0), lipid particle (No2) | 4.3862e-09 prot_C4R0S0 [cytoplasm] + pmet_r_3284 [lipid particle] -> H+ [lipid particle] + palmitate [lipid particle] + diglyceride (1-16:1, 2-18:1) [lipid particle] | several | - | TGL4 | -
TAG lipase (1-16:1, 2-18:1, 3-16:1), lipid particle (arm) | triglyceride (1-16:1, 2-18:1, 3-16:1) + H2O -> pmet_r_3285 | lipid particle | - | LDH1 or TGL4 or TGL5 | -
TAG lipase (1-16:1, 2-18:1, 3-16:1), lipid particle (No1) | 4.3862e-09 prot_C4R6Q8 [cytoplasm] + pmet_r_3285 [lipid particle] -> H+ [lipid particle] + palmitoleate [lipid particle] + diglyceride (1-16:1, 2-18:1) [lipid particle] | several | - | LDH1 | -
TAG lipase (1-16:1, 2-18:1, 3-16:1), lipid particle (No2) | 4.3862e-09 prot_C4R0S0 [cytoplasm] + pmet_r_3285 [lipid particle] -> H+ [lipid particle] + palmitoleate [lipid particle] + diglyceride (1-16:1, 2-18:1) [lipid particle] | several | - | TGL4 | -
TAG lipase (1-16:1, 2-18:1, 3-18:0), lipid particle (arm) | triglyceride (1-16:1, 2-18:1, 3-18:0) + H2O -> pmet_r_3286 | lipid particle | - | LDH1 or TGL4 or TGL5 | -
TAG lipase (1-16:1, 2-18:1, 3-18:0), lipid particle (No1) | 4.3862e-09 prot_C4R6Q8 [cytoplasm] + pmet_r_3286 [lipid particle] -> H+ [lipid particle] + stearate [lipid particle] + diglyceride (1-16:1, 2-18:1) [lipid particle] | several | - | LDH1 | -
TAG lipase (1-16:1, 2-18:1, 3-18:0), lipid particle (No2) | 4.3862e-09 prot_C4R0S0 [cytoplasm] + pmet_r_3286 [lipid particle] -> H+ [lipid particle] + stearate [lipid particle] + diglyceride (1-16:1, 2-18:1) [lipid particle] | several | - | TGL4 | -
TAG lipase (1-16:1, 2-18:1, 3-18:1), lipid particle (arm) | triglyceride (1-16:1, 2-18:1, 3-18:1) + H2O -> pmet_r_3287 | lipid particle | - | LDH1 or TGL4 or TGL5 | -
TAG lipase (1-16:1, 2-18:1, 3-18:1), lipid particle (No1) | 4.3862e-09 prot_C4R6Q8 [cytoplasm] + pmet_r_3287 [lipid particle] -> H+ [lipid particle] + oleate [lipid particle] + diglyceride (1-16:1, 2-18:1) [lipid particle] | several | - | LDH1 | -
TAG lipase (1-16:1, 2-18:1, 3-18:1), lipid particle (No2) | 4.3862e-09 prot_C4R0S0 [cytoplasm] + pmet_r_3287 [lipid particle] -> H+ [lipid particle] + oleate [lipid particle] + diglyceride (1-16:1, 2-18:1) [lipid particle] | several | - | TGL4 | -
TAG lipase (1-18:0, 2-18:1, 3-16:0), lipid particle (arm) | triglyceride (1-18:0, 2-18:1, 3-16:0) + H2O -> pmet_r_3288 | lipid particle | - | LDH1 or TGL4 or TGL5 | -
TAG lipase (1-18:0, 2-18:1, 3-16:0), lipid particle (No1) | 4.3862e-09 prot_C4R6Q8 [cytoplasm] + pmet_r_3288 [lipid particle] -> H+ [lipid particle] + palmitate [lipid particle] + diglyceride (1-18:0, 2-18:1) [lipid particle] | several | - | LDH1 | -
TAG lipase (1-18:0, 2-18:1, 3-16:0), lipid particle (No2) | 4.3862e-09 prot_C4R0S0 [cytoplasm] + pmet_r_3288 [lipid particle] -> H+ [lipid particle] + palmitate [lipid particle] + diglyceride (1-18:0, 2-18:1) [lipid particle] | several | - | TGL4 | -
TAG lipase (1-18:0, 2-18:1, 3-16:1), lipid particle (arm) | triglyceride (1-18:0, 2-18:1, 3-16:1) + H2O -> pmet_r_3289 | lipid particle | - | LDH1 or TGL4 or TGL5 | -
TAG lipase (1-18:0, 2-18:1, 3-16:1), lipid particle (No1) | 4.3862e-09 prot_C4R6Q8 [cytoplasm] + pmet_r_3289 [lipid particle] -> H+ [lipid particle] + palmitoleate [lipid particle] + diglyceride (1-18:0, 2-18:1) [lipid particle] | several | - | LDH1 | -
TAG lipase (1-18:0, 2-18:1, 3-16:1), lipid particle (No2) | 4.3862e-09 prot_C4R0S0 [cytoplasm] + pmet_r_3289 [lipid particle] -> H+ [lipid particle] + palmitoleate [lipid particle] + diglyceride (1-18:0, 2-18:1) [lipid particle] | several | - | TGL4 | -
TAG lipase (1-18:0, 2-18:1, 3-18:0), lipid particle (arm) | triglyceride (1-18:0, 2-18:1, 3-18:0) + H2O -> pmet_r_3290 | lipid particle | - | LDH1 or TGL4 or TGL5 | -
TAG lipase (1-18:0, 2-18:1, 3-18:0), lipid particle (No1) | 4.3862e-09 prot_C4R6Q8 [cytoplasm] + pmet_r_3290 [lipid particle] -> H+ [lipid particle] + stearate [lipid particle] + diglyceride (1-18:0, 2-18:1) [lipid particle] | several | - | LDH1 | -
TAG lipase (1-18:0, 2-18:1, 3-18:0), lipid particle (No2) | 4.3862e-09 prot_C4R0S0 [cytoplasm] + pmet_r_3290 [lipid particle] -> H+ [lipid particle] + stearate [lipid particle] + diglyceride (1-18:0, 2-18:1) [lipid particle] | several | - | TGL4 | -
TAG lipase (1-18:0, 2-18:1, 3-18:1), lipid particle (arm) | triglyceride (1-18:0, 2-18:1, 3-18:1) + H2O -> pmet_r_3291 | lipid particle | - | LDH1 or TGL4 or TGL5 | -
TAG lipase (1-18:0, 2-18:1, 3-18:1), lipid particle (No1) | 4.3862e-09 prot_C4R6Q8 [cytoplasm] + pmet_r_3291 [lipid particle] -> H+ [lipid particle] + oleate [lipid particle] + diglyceride (1-18:0, 2-18:1) [lipid particle] | several | - | LDH1 | -
TAG lipase (1-18:0, 2-18:1, 3-18:1), lipid particle (No2) | 4.3862e-09 prot_C4R0S0 [cytoplasm] + pmet_r_3291 [lipid particle] -> H+ [lipid particle] + oleate [lipid particle] + diglyceride (1-18:0, 2-18:1) [lipid particle] | several | - | TGL4 | -
TAG lipase (1-18:1, 2-18:1, 3-16:0), lipid particle (arm) | triglyceride (1-18:1, 2-18:1, 3-16:0) + H2O -> pmet_r_3292 | lipid particle | - | LDH1 or TGL4 or TGL5 | -
TAG lipase (1-18:1, 2-18:1, 3-16:0), lipid particle (No1) | 4.3862e-09 prot_C4R6Q8 [cytoplasm] + pmet_r_3292 [lipid particle] -> H+ [lipid particle] + palmitate [lipid particle] + diglyceride (1-18:1, 2-18:1) [lipid particle] | several | - | LDH1 | -
TAG lipase (1-18:1, 2-18:1, 3-16:0), lipid particle (No2) | 4.3862e-09 prot_C4R0S0 [cytoplasm] + pmet_r_3292 [lipid particle] -> H+ [lipid particle] + palmitate [lipid particle] + diglyceride (1-18:1, 2-18:1) [lipid particle] | several | - | TGL4 | -
TAG lipase (1-18:1, 2-18:1, 3-16:1), lipid particle (arm) | triglyceride (1-18:1, 2-18:1, 3-16:1) + H2O -> pmet_r_3293 | lipid particle | - | LDH1 or TGL4 or TGL5 | -
TAG lipase (1-18:1, 2-18:1, 3-16:1), lipid particle (No1) | 4.3862e-09 prot_C4R6Q8 [cytoplasm] + pmet_r_3293 [lipid particle] -> H+ [lipid particle] + palmitoleate [lipid particle] + diglyceride (1-18:1, 2-18:1) [lipid particle] | several | - | LDH1 | -
TAG lipase (1-18:1, 2-18:1, 3-16:1), lipid particle (No2) | 4.3862e-09 prot_C4R0S0 [cytoplasm] + pmet_r_3293 [lipid particle] -> H+ [lipid particle] + palmitoleate [lipid particle] + diglyceride (1-18:1, 2-18:1) [lipid particle] | several | - | TGL4 | -
TAG lipase (1-18:1, 2-18:1, 3-18:0), lipid particle (arm) | triglyceride (1-18:1, 2-18:1, 3-18:0) + H2O -> pmet_r_3294 | lipid particle | - | LDH1 or TGL4 or TGL5 | -
TAG lipase (1-18:1, 2-18:1, 3-18:0), lipid particle (No1) | 4.3862e-09 prot_C4R6Q8 [cytoplasm] + pmet_r_3294 [lipid particle] -> H+ [lipid particle] + stearate [lipid particle] + diglyceride (1-18:1, 2-18:1) [lipid particle] | several | - | LDH1 | -
TAG lipase (1-18:1, 2-18:1, 3-18:0), lipid particle (No2) | 4.3862e-09 prot_C4R0S0 [cytoplasm] + pmet_r_3294 [lipid particle] -> H+ [lipid particle] + stearate [lipid particle] + diglyceride (1-18:1, 2-18:1) [lipid particle] | several | - | TGL4 | -
TAG lipase (1-18:1, 2-18:1, 3-18:1), lipid particle (arm) | triglyceride (1-18:1, 2-18:1, 3-18:1) + H2O -> pmet_r_3295 | lipid particle | - | LDH1 or TGL4 or TGL5 | -
TAG lipase (1-18:1, 2-18:1, 3-18:1), lipid particle (No1) | 4.3862e-09 prot_C4R6Q8 [cytoplasm] + pmet_r_3295 [lipid particle] -> H+ [lipid particle] + oleate [lipid particle] + diglyceride (1-18:1, 2-18:1) [lipid particle] | several | - | LDH1 | -
TAG lipase (1-18:1, 2-18:1, 3-18:1), lipid particle (No2) | 4.3862e-09 prot_C4R0S0 [cytoplasm] + pmet_r_3295 [lipid particle] -> H+ [lipid particle] + oleate [lipid particle] + diglyceride (1-18:1, 2-18:1) [lipid particle] | several | - | TGL4 | -
PC phospholipase A2 (1-16:0, 2-16:1), lipid particle (No1) | H2O [lipid particle] + phosphatidylcholine (1-16:0, 2-16:1) [lipid particle] + 4.3862e-09 prot_C4R0S0 [cytoplasm] -> H+ [lipid particle] + palmitoleate [lipid particle] + 1-acylglycerophosphocholine (16:0) [lipid particle] | several | - | TGL4 | -
PC phospholipase A2 (1-16:1, 2-16:1), lipid particle (No1) | H2O [lipid particle] + phosphatidylcholine (1-16:1, 2-16:1) [lipid particle] + 4.3862e-09 prot_C4R0S0 [cytoplasm] -> H+ [lipid particle] + palmitoleate [lipid particle] + 1-acylglycerophosphocholine (16:1) [lipid particle] | several | - | TGL4 | -
PC phospholipase A2 (1-18:0, 2-16:1), lipid particle (No1) | H2O [lipid particle] + phosphatidylcholine (1-18:0, 2-16:1) [lipid particle] + 4.3862e-09 prot_C4R0S0 [cytoplasm] -> H+ [lipid particle] + palmitoleate [lipid particle] + 1-acylglycerophosphocholine (18:0) [lipid particle] | several | - | TGL4 | -
PC phospholipase A2 (1-18:1, 2-16:1), lipid particle (No1) | H2O [lipid particle] + phosphatidylcholine (1-18:1, 2-16:1) [lipid particle] + 4.3862e-09 prot_C4R0S0 [cytoplasm] -> H+ [lipid particle] + palmitoleate [lipid particle] + 1-acylglycerophosphocholine (18:1) [lipid particle] | several | - | TGL4 | -
PC phospholipase A2 (1-16:0, 2-18:1), lipid particle (No1) | H2O [lipid particle] + phosphatidylcholine (1-16:0, 2-18:1) [lipid particle] + 4.3862e-09 prot_C4R0S0 [cytoplasm] -> H+ [lipid particle] + oleate [lipid particle] + 1-acylglycerophosphocholine (16:0) [lipid particle] | several | - | TGL4 | -
PC phospholipase A2 (1-16:1, 2-18:1), lipid particle (No1) | H2O [lipid particle] + phosphatidylcholine (1-16:1, 2-18:1) [lipid particle] + 4.3862e-09 prot_C4R0S0 [cytoplasm] -> H+ [lipid particle] + oleate [lipid particle] + 1-acylglycerophosphocholine (16:1) [lipid particle] | several | - | TGL4 | -
PC phospholipase A2 (1-18:0, 2-18:1), lipid particle (No1) | H2O [lipid particle] + phosphatidylcholine (1-18:0, 2-18:1) [lipid particle] + 4.3862e-09 prot_C4R0S0 [cytoplasm] -> H+ [lipid particle] + oleate [lipid particle] + 1-acylglycerophosphocholine (18:0) [lipid particle] | several | - | TGL4 | -
PC phospholipase A2 (1-18:1, 2-18:1), lipid particle (No1) | H2O [lipid particle] + phosphatidylcholine (1-18:1, 2-18:1) [lipid particle] + 4.3862e-09 prot_C4R0S0 [cytoplasm] -> H+ [lipid particle] + oleate [lipid particle] + 1-acylglycerophosphocholine (18:1) [lipid particle] | several | - | TGL4 | -
PE phospholipase A2 (1-16:0, 2-16:1), lipid particle (No1) | H2O [lipid particle] + phosphatidylethanolamine (1-16:0, 2-16:1) [lipid particle] + 4.3862e-09 prot_C4R0S0 [cytoplasm] -> H+ [lipid particle] + palmitoleate [lipid particle] + 1-acylglycerophosphoethanolamine (16:0) [lipid particle] | several | - | TGL4 | -
PE phospholipase A2 (1-16:1, 2-16:1), lipid particle (No1) | H2O [lipid particle] + phosphatidylethanolamine (1-16:1, 2-16:1) [lipid particle] + 4.3862e-09 prot_C4R0S0 [cytoplasm] -> H+ [lipid particle] + palmitoleate [lipid particle] + 1-acylglycerophosphoethanolamine (16:1) [lipid particle] | several | - | TGL4 | -
PE phospholipase A2 (1-18:0, 2-16:1), lipid particle (No1) | H2O [lipid particle] + phosphatidylethanolamine (1-18:0, 2-16:1) [lipid particle] + 4.3862e-09 prot_C4R0S0 [cytoplasm] -> H+ [lipid particle] + palmitoleate [lipid particle] + 1-acylglycerophosphoethanolamine (18:0) [lipid particle] | several | - | TGL4 | -
PE phospholipase A2 (1-18:1, 2-16:1), lipid particle (No1) | H2O [lipid particle] + phosphatidylethanolamine (1-18:1, 2-16:1) [lipid particle] + 4.3862e-09 prot_C4R0S0 [cytoplasm] -> H+ [lipid particle] + palmitoleate [lipid particle] + 1-acylglycerophosphoethanolamine (18:1) [lipid particle] | several | - | TGL4 | -
PE phospholipase A2 (1-16:0, 2-18:1), lipid particle (No1) | H2O [lipid particle] + phosphatidylethanolamine (1-16:0, 2-18:1) [lipid particle] + 4.3862e-09 prot_C4R0S0 [cytoplasm] -> H+ [lipid particle] + oleate [lipid particle] + 1-acylglycerophosphoethanolamine (16:0) [lipid particle] | several | - | TGL4 | -
PE phospholipase A2 (1-16:1, 2-18:1), lipid particle (No1) | H2O [lipid particle] + phosphatidylethanolamine (1-16:1, 2-18:1) [lipid particle] + 4.3862e-09 prot_C4R0S0 [cytoplasm] -> H+ [lipid particle] + oleate [lipid particle] + 1-acylglycerophosphoethanolamine (16:1) [lipid particle] | several | - | TGL4 | -
PE phospholipase A2 (1-18:0, 2-18:1), lipid particle (No1) | H2O [lipid particle] + phosphatidylethanolamine (1-18:0, 2-18:1) [lipid particle] + 4.3862e-09 prot_C4R0S0 [cytoplasm] -> H+ [lipid particle] + oleate [lipid particle] + 1-acylglycerophosphoethanolamine (18:0) [lipid particle] | several | - | TGL4 | -
PE phospholipase A2 (1-18:1, 2-18:1), lipid particle (No1) | H2O [lipid particle] + phosphatidylethanolamine (1-18:1, 2-18:1) [lipid particle] + 4.3862e-09 prot_C4R0S0 [cytoplasm] -> H+ [lipid particle] + oleate [lipid particle] + 1-acylglycerophosphoethanolamine (18:1) [lipid particle] | several | - | TGL4 | -
glycerol kinase | ATP + glycerol -> ADP + glycerol 3-phosphate + H+ | cytoplasm | 2.7.1.30 | GUT1 | -
glycerol-3-phosphatase | glycerol 3-phosphate + H2O -> glycerol + phosphate | cytoplasm | 3.1.3.21 | GPP2 or GPP1 | -